Starch and sucrose metabolism in Lactobacillus paraplantarum D2 1
Subsystem of AGORA2 Lactobacillus paraplantarum D2 1, a genome-scale metabolic model of Lactobacillus paraplantarum D2 1, version 2.01. It holds 16 reactions and 13 genes.
Reactions are grouped by the subsystem they have in other AGORA2 strains.

1. Maltodextrin glucosidase (dextrin) (DEXTRINASE), EC 3.2.1.20
   Dextrin + 5 H2O -> 6 D-glucose  (cytoplasm)
   Genes: LPPLD21_RS03445 or LPPLD21_RS03515 or LPPLD21_RS14015 or LPPLD21_RS03530
   MetaNetX MNXR94314

2. Maltose phosphorylase (MLTP4), EC 2.4.1.8
   Maltose + phosphate <-> beta D-Glucose 1-phosphate + D-glucose  (cytoplasm)
   Genes: (LPPLD21_RS11300 or LPPLD21_RS01275 or LPPLD21_RS03480) and (LPPLD21_RS01275 or LPPLD21_RS11300 or LPPLD21_RS03480)
   MetaNetX MNXR93724

3. alpha,alpha-Trehalose:orthophosphate beta-D-glucosyltransferase (TREGLUDR2), EC 2.4.1.64
   phosphate + Trehalose <-> beta D-Glucose 1-phosphate + D-glucose  (cytoplasm)
   Genes: (LPPLD21_RS03480 or LPPLD21_RS11300 or LPPLD21_RS01275) and (LPPLD21_RS11300 or LPPLD21_RS01275 or LPPLD21_RS03480)
   MetaNetX MNXR93767

4. beta-fructofuranosidase (FFSD), EC 3.2.1.26
   H2O + Sucrose 6-phosphate -> D-Fructose + D-Glucose 6-phosphate  (cytoplasm)
   MetaNetX MNXR82862

5. trehalose 6-phosphate:phosphate b-D-glucosyltransferase (TRE6PPGT), EC 2.4.1.216
   phosphate + alpha,alpha-Trehalose 6-phosphate <-> D-Glucose 1-phosphate + D-Glucose 6-phosphate  (cytoplasm)
   Genes: LPPLD21_RS02870
   MetaNetX MNXR70913

6. glycogen synthase (ADPGlc) (GLCS1), EC 2.4.1.21
   ADP alpha-D-glucoside(2-) -> ADP + Glycogen + H+  (cytoplasm)
   Genes: LPPLD21_RS02845
   MetaNetX MNXR80378

7. glycogen phosphorylase (GLCP)
   Glycogen + phosphate -> D-Glucose 1-phosphate  (cytoplasm)
   Genes: LPPLD21_RS02850
   MetaNetX MNXR93939

8. Isomaltose 6-alpha-D-glucanohydrolase (ISOMALT), EC 3.2.1.10
   H2O + Isomaltose, Brachiose -> 2 D-glucose  (cytoplasm)
   Genes: LPPLD21_RS03515 or LPPLD21_RS03445 or LPPLD21_RS03530 or LPPLD21_RS14015
   MetaNetX MNXR93734

9. Maltodextrin glucosidase (maltoheptaose) (MLTG5), EC 3.2.1.1
   H2O + maltoheptaose -> D-glucose + Maltohexaose  (cytoplasm)
   Genes: LPPLD21_RS03530 or LPPLD21_RS14015 or LPPLD21_RS03445 or LPPLD21_RS03515
   MetaNetX MNXR94230

10. Maltodextrin glucosidase (maltohexaose) (MLTG4), EC 3.2.1.1
   H2O + Maltohexaose -> D-glucose + maltopentaose  (cytoplasm)
   Genes: LPPLD21_RS03515 or LPPLD21_RS03445 or LPPLD21_RS14015 or LPPLD21_RS03530
   MetaNetX MNXR94229

11. Maltodextrin glucosidase (maltopentaose) (MLTG3), EC 3.2.1.1
   H2O + maltopentaose -> D-glucose + Maltotetraose  (cytoplasm)
   Genes: LPPLD21_RS03530 or LPPLD21_RS14015 or LPPLD21_RS03445 or LPPLD21_RS03515
   MetaNetX MNXR93798

12. Maltodextrin glucosidase (maltotetraose) (MLTG2), EC 3.2.1.1
   H2O + Maltotetraose -> D-glucose + maltotriose  (cytoplasm)
   Genes: LPPLD21_RS03445 or LPPLD21_RS03515 or LPPLD21_RS03530 or LPPLD21_RS14015
   MetaNetX MNXR94228

13. Maltodextrin Glucosidase (Maltotriose) (MLTG1), EC 3.2.1.20
   H2O + maltotriose -> D-glucose + Maltose  (cytoplasm)
   Genes: LPPLD21_RS14015 or LPPLD21_RS03530 or LPPLD21_RS03515 or LPPLD21_RS03445
   MetaNetX MNXR101619

14. Alpha-Glucosidase (MALT), EC 3.2.1.20
   H2O + Maltose -> 2 D-glucose  (cytoplasm)
   Genes: LPPLD21_RS03530 or LPPLD21_RS14015 or LPPLD21_RS03515 or LPPLD21_RS03445
   KEGG R00028; MetaNetX MNXR101350

15. maltose O-acetyltransferase (MALTATr), EC 2.3.1.79
   Acetyl-CoA + Maltose <-> Acetyl-maltose + CoA  (cytoplasm)
   Genes: LPPLD21_RS10870 or LPPLD21_RS09125
   MetaNetX MNXR3392

16. trehalose-6-phosphate hydrolase (TRE6PH), EC 3.2.1.93
   H2O + alpha,alpha-Trehalose 6-phosphate -> D-Glucose 6-phosphate + D-glucose  (cytoplasm)
   Genes: LPPLD21_RS03820
   MetaNetX MNXR93690

Genes: LPPLD21_RS03445, LPPLD21_RS03515, LPPLD21_RS14015, LPPLD21_RS03530, LPPLD21_RS02850, LPPLD21_RS02845, LPPLD21_RS10870, LPPLD21_RS09125, LPPLD21_RS11300, LPPLD21_RS01275, LPPLD21_RS03480, LPPLD21_RS03820, LPPLD21_RS02870